One subsystem of EMBL GEMs Dictyoglomus thermophilum H 6 12 H 6 12 ATCC 35947, a genome-scale metabolic model of Dictyoglomus thermophilum H 6 12 H 6 12 ATCC 35947: 61 reactions and 60 genes.
The model file names no subsystems; reactions are grouped by the subsystem or pathway that their identifiers have in BiGG, VMH, KEGG or MetaCyc, so a group may be only a fragment of its pathway.

reaction | equation | compartment | EC | gene rule | PMID
S-Propane-1,2-diol facilitated transport | (S)-Propane-1,2-diol [extracellular space] <-> (S)-Propane-1,2-diol [cytosol] | several | - | - | -
Lacaldehyde reductase (S-propane-1,2-diol forming) | H+ + L-Lactaldehyde + NADH <-> (S)-Propane-1,2-diol + NAD+ | cytosol | 1.1.1.77 | WP_012548687.1 | -
5-dehydro-D-gluconate reductase | 5-Dehydro-D-gluconate + H+ + NADPH <-> D-Gluconate + NADP+ | cytosol | 1.1.1.69 | WP_012547708.1 | -
Gluconokinase | ATP + D-Gluconate -> 6-Phospho-D-gluconate + ADP + H+ | cytosol | 2.7.1.12 | WP_012548783.1 | -
Arbutin 6-phosphate glucohydrolase | Arbutin 6-phosphate + H2O -> D-Glucose 6-phosphate + Hydroquinone | cytosol | 3.2.1.86 | WP_012548025.1 | -
Phosphoglucomutase | D-Glucose 1-phosphate <-> D-Glucose 6-phosphate | cytosol | 5.4.2.5 | WP_012546998.1 or WP_012547490.1 or WP_012547919.1 | -
Alcohol dehydrogenase (glycerol) | D-Glyceraldehyde + H+ + NADH <-> Glycerol + NAD+ | cytosol | 1.1.1.72 | - | -
Glycerol kinase | ATP + Glycerol -> ADP + Glycerol 3-phosphate + H+ | cytosol | 2.7.1.30 | WP_012548076.1 | -
Glycerol-3-phosphate dehydrogenase (NADP) | Glycerol 3-phosphate + NADP+ <-> Dihydroxyacetone phosphate + H+ + NADPH | cytosol | 1.1.1.94 | WP_012548792.1 | -
Alkaline phosphatase | Dihydroxyacetone phosphate + H2O -> Dihydroxyacetone + Phosphate | cytosol | 3.1.3.2 | WP_012547015.1 | -
L-fuculose 1-phosphate aldolase | L-Fuculose 1-phosphate <-> Dihydroxyacetone phosphate + L-Lactaldehyde | cytosol | 4.1.2.17 | - | -
Rhamnulose-1-phosphate aldolase | L-Rhamnulose 1-phosphate <-> Dihydroxyacetone phosphate + L-Lactaldehyde | cytosol | 4.1.2.19 | - | -
Tagatose-bisphosphate aldolase | D-Tagatose 1,6-biphosphate <-> Dihydroxyacetone phosphate + Glyceraldehyde 3-phosphate | cytosol | 4.1.2.40 | - | -
N-acetyl-D-mannosamine kinase | N-Acetyl-D-mannosamine + ATP -> N-Acetyl-D-mannosamine 6-phosphate + ADP + H+ | cytosol | 2.7.1.60 | - | -
N-acetylmannosamine 6-phosphate epimerase | N-Acetyl-D-mannosamine 6-phosphate <-> N-Acetyl-D-glucosamine 6-phosphate | cytosol | 5.1.3.9 | - | -
N-acetylglucosamine-6-phosphate deacetylase | N-Acetyl-D-glucosamine 6-phosphate + H2O -> Acetate + D-Glucosamine 6-phosphate | cytosol | 3.5.1.25 | WP_012548407.1 | -
Glucosamine-6-phosphate deaminase | D-Glucosamine 6-phosphate + H2O -> D-Fructose 6-phosphate + Ammonium | cytosol | 3.5.99.6 | WP_012547695.1 | -
Mannose-6-phosphate isomerase | D-Mannose 6-phosphate <-> D-Fructose 6-phosphate | cytosol | 5.3.1.8 | WP_012547525.1 or WP_012548037.1 | -
Sorbitol-6-phosphate dehydrogenase | NAD+ + D-Sorbitol 6-phosphate <-> D-Fructose 6-phosphate + H+ + NADH | cytosol | 1.1.1.140 | WP_012547005.1 | -
L-fucose isomerase | D Arabinose <-> D-Ribulose | cytosol | 5.3.1.3 | WP_012547689.1 or WP_012548147.1 | -
L-arabinose isomerase | L-Arabinose <-> L-Ribulose | cytosol | 5.3.1.4 | - | -
L-ribulokinase (L-ribulose) | ATP + L-Ribulose -> ADP + H+ + L-Ribulose 5-phosphate | cytosol | 2.7.1.16 | WP_012548334.1 | -
L-ribulose-phosphate 4-epimerase | L-Ribulose 5-phosphate <-> D-Xylulose 5-phosphate | cytosol | 5.1.3.4 | WP_012547154.1 | -
6-phospho-beta-glucosidase | H2O + 6pgg c -> D-Glucose 6-phosphate + D-Glucose | cytosol | - | WP_012548025.1 | -
3,5-cyclic-nucleotide phosphodiesterase | H2O + Cyclic diguanosine monophosphate -> H+ + 5-Phosphoguanylyl(3->5)guanosine | cytosol | - | WP_012547021.1 or WP_012547277.1 or WP_012548247.1 or WP_012548366.1 or WP_012548497.1 or WP_012548753.1 or WP_041723234.1 or WP_081428026.1 | -
2-dehydro-3-deoxygluconokinase | 2-Dehydro-3-deoxy-D-gluconate + ATP -> 2-Dehydro-3-deoxy-D-gluconate 6-phosphate + ADP + H+ | cytosol | 2.7.1.45 | WP_012548510.1 | -
2,4-dihydroxyhept-2-ene-1,7-dioic acid aldolase | 2,4-Dihydroxyhept-2-enedioate -> Pyruvate + Succinic semialdehyde | cytosol | 4.1.2.52 | - | -
L-fucose isomerase | L-Fucose <-> L-fuculose | cytosol | 5.3.1.3 | WP_012548147.1 | -
L-fuculokinase | ATP + L-fuculose -> ADP + L-Fuculose 1-phosphate + H+ | cytosol | 2.7.1.51 | - | -
Beta-fructofuranosidase | H2O + Sucrose 6-phosphate -> D-Fructose + D-Glucose 6-phosphate | cytosol | 3.2.1.26 | WP_012548155.1 | -
Hexokinase (D-fructose:ATP) | ATP + D-Fructose -> ADP + D-Fructose 6-phosphate + H+ | cytosol | 2.7.1.4 | WP_012548494.1 | -
Fructose-1-phosphate kinase | ATP + D-Fructose 1-phosphate -> ADP + D-Fructose 1,6-bisphosphate + H+ | cytosol | 2.7.1.56 | WP_012548305.1 | -
A-galactosidase (melibiose) | H2O + Melibiose -> D-Galactose + D-Glucose | cytosol | 3.2.1.22 | WP_012547004.1 or WP_012547346.1 or WP_012548044.1 or WP_012548723.1 | -
Galactokinase | ATP + D-Galactose <-> ADP + Alpha-D-Galactose 1-phosphate + H+ | cytosol | 2.7.1.6 | WP_012547940.1 or WP_012548382.1 | -
UDPglucose--hexose-1-phosphate uridylyltransferase | Alpha-D-Galactose 1-phosphate + UDPglucose <-> D-Glucose 1-phosphate + UDPgalactose | cytosol | 2.7.7.12 | - | -
UDPglucose 4-epimerase | UDPglucose <-> UDPgalactose | cytosol | 5.1.3.2 | WP_012547062.1 or WP_012547194.1 or WP_012548095.1 | -
Galactitol-1-phosphate dehydrogenase | Galactitol 1-phosphate + NAD+ <-> H+ + NADH + D-Tagatose 6-phosphate | cytosol | 1.1.1.251, 1.1.1. | WP_012547293.1 | -
Phosphofructokinase | ATP + D-Tagatose 6-phosphate -> ADP + H+ + D-Tagatose 1,6-biphosphate | cytosol | 2.7.1.56 | WP_012547106.1 or WP_012547451.1 | -
Hydroxypyruvate reductase (NADH) | H+ + Hydroxypyruvate + NADH -> (R)-Glycerate + NAD+ | cytosol | 1.1.1.81 | WP_012547855.1 or WP_012548694.1 | -
Ketoinositol reductase | Myo-Inositol + NADP+ <-> H+ + NADPH + 2-Inosose | cytosol | - | WP_012547354.1 | -
B-galactosidase | H2O + Lactose -> D-Galactose + D-Glucose | cytosol | 3.2.1.23 | WP_012547067.1 or WP_012548204.1 or WP_012548261.1 | -
B-galactosidase | H2O + Lactose -> D-Galactose + D-Glucose | periplasm | 3.2.1.23 | WP_012547396.1 or WP_012548261.1 | -
Maltodextrin glucosidase (maltoheptaose) | H2O + Maltoheptaose -> D-Glucose + Maltohexaose | cytosol | 3.2.1.20 | WP_012548044.1 | -
Maltodextrin glucosidase (maltohexaose) | H2O + Maltohexaose -> D-Glucose + Maltopentaose | cytosol | 3.2.1.20 | WP_012548044.1 | -
Maltodextrin glucosidase (maltopentaose) | H2O + Maltopentaose -> D-Glucose + Maltotetraose | cytosol | 3.2.1.74 | WP_012548044.1 | -
Maltodextrin glucosidase (maltotetraose) | H2O + Maltotetraose -> D-Glucose + Maltotriose | cytosol | - | WP_012548044.1 or WP_049751865.1 | -
Maltodextrin glucosidase (maltotriose) | H2O + Maltotriose -> D-Glucose + Maltose | cytosol | 3.2.1.20 | WP_012548044.1 or WP_049751865.1 | -
Phosphomannomutase | D-Mannose 1-phosphate <-> D-Mannose 6-phosphate | cytosol | 5.4.2.8 | WP_012547248.1 or WP_012548037.1 | -
Phosphopentomutase | Alpha-D-Ribose 1-phosphate <-> Alpha-D-Ribose 5-phosphate | cytosol | 5.4.2, 5.4.2.2, 5.4.2.7 | WP_012548699.1 | -
Phosphopentomutase 2 (deoxyribose) | 2-Deoxy-D-ribose 1-phosphate <-> 2-Deoxy-D-ribose 5-phosphate | cytosol | 5.4.2.7 | WP_012548699.1 | -
Deoxyribose-phosphate aldolase | 2-Deoxy-D-ribose 5-phosphate -> Acetaldehyde + Glyceraldehyde 3-phosphate | cytosol | 4.1.2.4 | WP_041723559.1 | -
L-rhamnose isomerase | L-Rhamnose <-> L-Rhamnulose | cytosol | 5.3.1.14 | WP_012547977.1 | -
Rhamnulokinase | ATP + L-Rhamnulose -> ADP + H+ + L-Rhamnulose 1-phosphate | cytosol | 2.7.1.5 | WP_012546985.1 | -
Sucrose hydrolyzing enzyme | H2O + Sucrose -> D-Fructose + D-Glucose | cytosol | 3.2.1.48 | WP_012547893.1 or WP_012548155.1 | -
Xylose isomerase | D-Xylose <-> D-Xylulose | cytosol | 5.3.1.5 | - | -
Xylulokinase | ATP + D-Xylulose -> ADP + H+ + D-Xylulose 5-phosphate | cytosol | 2.7.1.17 | WP_012547447.1 or WP_012548334.1 or WP_049751869.1 | -
L-xylulokinase | ATP + L-Xylulose -> ADP + H+ + L-Xylulose 5-phosphate | cytosol | 2.7.1.53 | WP_012548334.1 | -
L-xylulose 5-phosphate 3-epimerase | L-Xylulose 5-phosphate -> L-Ribulose 5-phosphate | cytosol | 5.1.3.22 | - | -
Acetate-CoA ligase (ADP-forming) | ATP + CoA + Propionate (n-C3:0) -> ADP + Phosphate + Propanoyl-CoA | cytosol | 6.2.1.13 | - | -
Phosphate acetyltransferase | Phosphate + Propanoyl-CoA -> CoA + Propanoyl phosphate | cytosol | 2.3.1.8 | - | -
Propionate kinase | ADP + Propanoyl phosphate <-> ATP + Propionate (n-C3:0) | cytosol | 2.7.2.15 | WP_012547032.1 | -

Genes: WP_012547708.1, WP_012548025.1, WP_012548407.1, WP_012547015.1, WP_012547689.1, WP_012548147.1, WP_012547021.1, WP_012547277.1, WP_012548247.1, WP_012548366.1, WP_012548497.1, WP_012548753.1, WP_041723234.1, WP_081428026.1, WP_012548510.1, WP_041723559.1, WP_012548155.1, WP_012548305.1, WP_012548792.1, WP_012547695.1, WP_012547940.1, WP_012548382.1, WP_012547004.1, WP_012547346.1, WP_012548044.1, WP_012548723.1, WP_012547293.1, WP_012548076.1, WP_012548783.1, WP_012548494.1, WP_012547855.1, WP_012548694.1, WP_012547354.1, WP_012547067.1, WP_012548204.1, WP_012548261.1, WP_012547396.1, WP_012548687.1, WP_012547525.1, WP_012548037.1, WP_049751865.1, WP_012547106.1, WP_012547451.1, WP_012546998.1, WP_012547490.1, WP_012547919.1, WP_012547248.1, WP_012547032.1, WP_012548699.1, WP_012548334.1, WP_012547154.1, WP_012547977.1, WP_012546985.1, WP_012547005.1, WP_012547893.1, WP_012547062.1, WP_012547194.1, WP_012548095.1, WP_012547447.1, WP_049751869.1

Subsystem: Alternate Carbon Metabolism